Reproductive meristem phase change

Organism: Phaseolus vulgaris
Source: Plant Reactome R-PVU-9608575; GO: vegetative to reproductive phase transition of meristem (GO:0010228)

Inferred computationally, by protein orthology, from the curated rice pathway; names of forms and residue numbers follow that pathway's proteins.

Parent pathway: Reproductive structure development

Steps (the source gives no order; links and order are inferred where one step's product is used by another):

Reaction 1: Localization of GRF6
Reaction: LOC137816585 [cytosol] -> LOC137816585 [nucleoplasm]
Next: step 2

Reaction 2: GRF6:GIF1 complex formation
Reaction: Homologues of GIF1 + LOC137816585 -> GRF6:GIF1 complex
Location: nucleoplasm
Where:
  Homologues of GIF1 = any of LOC137829935, LOC137831812
  GRF6:GIF1 complex = complex of Homologues of GIF1, LOC137816585

Reaction 3: Localization of GAMYB
Reaction: LOC137831037 [cytosol] -> LOC137831037 [nucleoplasm]

Reaction 4: Localization of SPL17
Reaction: SPL9 [cytosol] -> SPL9 [nucleoplasm]

Reaction 5: Localization of IDS1
Reaction: LOC137814422 [cytosol] -> LOC137814422 [nucleoplasm]

Reaction 6: Localization of SNB
Reaction: LOC137814422 [cytosol] -> LOC137814422 [nucleoplasm]

Reaction 7: Localization of SPL14
Reaction: SPL9 [cytosol] -> SPL9 [nucleoplasm]

Reaction 8: Conversion of inactive cytokinin to active cytokinin
Reaction: H2O + 9-ribosyl-trans-zeatin 5'-phosphate [cytosol] -> trans-zeatin [cytosol] + D-ribose 5-phosphate [cytosol]
Catalyst: Homologues of LOG [cytosol], hydrolase activity, hydrolyzing N-glycosyl compounds (EC 3.2.2)
Where:
  D-ribose 5-phosphate = D-ribofuranose 5-phosphate(2-)
  Homologues of LOG = any of LOC137814624, LOC137827459

Reaction 9: Localization of AFB2
Reaction: LOC137813630 [cytosol] -> LOC137813630 [nucleoplasm]

Reaction 10: Localization of TIR1
Reaction: Homologues of TIR1 [cytosol] -> Homologues of TIR1 [nucleoplasm]
Where:
  Homologues of TIR1 = any of LOC137814698, LOC137829644

Members (11): LOC137813630, LOC137814422, LOC137814624, LOC137814698, LOC137816585, LOC137827459, LOC137829644, LOC137829935, LOC137831037, LOC137831812, SPL9